Methylglyoxal Metabolism in Halobacillus halophilus DSM 2266 type strain DSM 2266
Subsystem of EMBL GEMs Halobacillus halophilus DSM 2266 type strain DSM 2266, a genome-scale metabolic model of Halobacillus halophilus DSM 2266 type strain DSM 2266. It holds 5 reactions and 8 genes.
The model file names no subsystems; reactions are grouped by the subsystem or pathway that their identifiers have in BiGG, VMH, KEGG or MetaCyc, so a group may be only a fragment of its pathway.

1. Methylglyoxal synthase (MGSA), EC 4.2.3.3
   Dihydroxyacetone phosphate → Methylglyoxal + Phosphate  (cytosol)
   Genes: WP_014641893.1 or WP_014643497.1 (can also be spontaneous)

2. Aldose reductase (methylglyoxal) (ALR2), EC 1.1.1.-
   H+ + Methylglyoxal + NADPH → Acetol + NADP+  (cytosol)
   Genes: WP_014641499.1 or WP_014644434.1

3. D-Lactaldehyde:NAD+ 1-oxidoreductase (LALDO2x), EC 1.1.1.79
   H+ + Methylglyoxal + NADH → D-Lactaldehyde + NAD+  (cytosol)
   Genes: WP_014644538.1

4. Lactoylglutathione lyase (LGTHL), EC 4.4.1.5
   Reduced glutathione + Methylglyoxal → (R)-S-Lactoylglutathione  (cytosol)
   Genes: WP_014641769.1

5. Hydroxyacylglutathione hydrolase (GLYOX), EC 3.1.2.6
   H2O + (R)-S-Lactoylglutathione → Reduced glutathione + H+ + D-Lactate  (cytosol)
   Genes: WP_014642427.1 or WP_014643749.1